Organism: Faucicola atlantae. Proteins placed by automatic annotation (unreviewed entries).

Sub-pathway: 7,8-diaminononanoate from 8-amino-7-oxononanoate (SAM route)
Step 1 of 1: adenosylmethionine--8-amino-7-oxononanoate transaminase (EC 2.6.1.62). Genes: bioA (A9306_04155, A0A1B8QKE8)
  (8S)-8-amino-7-oxononanoate + S-adenosyl-L-methionine = S-adenosyl-4-methylsulfanyl-2-oxobutanoate + (7R,8S)-7,8-diammoniononanoate [RHEA:16861]

Sub-pathway: biotin from 7,8-diaminononanoate
Step 1 of 2: dethiobiotin synthase (EC 6.3.3.3). Genes: bioD (A9306_05070, A0A1B8QJI2)
  (7R,8S)-7,8-diammoniononanoate + CO2 + ATP = (4R,5S)-dethiobiotin + ADP + phosphate + 3 H(+) [RHEA:15805]
Step 2 of 2: biotin synthase (EC 2.8.1.6). Genes: bioB (A9306_09645, A0A1B8QBZ2)
  (4R,5S)-dethiobiotin + (sulfur carrier)-SH + 2 reduced [2Fe-2S]-[ferredoxin] + 2 S-adenosyl-L-methionine = (sulfur carrier)-H + biotin + 2 5'-deoxyadenosine + 2 L-methionine + 2 oxidized [2Fe-2S]-[ferredoxin] [RHEA:22060]

Pathway: biotin biosynthesis (cofactor biosynthesis) in Faucicola atlantae.
